# Tyrosine metabolism - Dermacentor silvarum
KEGG pathway dsv00350
Organism: Dermacentor silvarum (Eukaryotes > Animals > other Arthropods > Chelicerates)
Genes are placed on KEGG's reference pathway by orthology. The organism may not use every step.
Class: Metabolism > Amino acid metabolism

Tyrosine degradation, tyrosine => homogentisate (module M00044, complete in this genome)
1. L-Tyrosine <=> 3-(4-Hydroxyphenyl)pyruvate. L-Tyrosine + 2-Oxoglutarate <=> 3-(4-Hydroxyphenyl)pyruvate + L-Glutamate (R00734, EC 2.6.1.1, 2.6.1.5). Catalysed by tyrosine aminotransferase: 119431381, 119465871; aspartate aminotransferase, cytoplasmic: Got1 (119459165); aspartate aminotransferase, mitochondrial: Got2 (119460868).
2. 3-(4-Hydroxyphenyl)pyruvate => Homogentisate. 3-(4-Hydroxyphenyl)pyruvate + Oxygen <=> Homogentisate + CO2 (R02521, EC 1.13.11.27). Catalysed by 4-hydroxyphenylpyruvate dioxygenase: 119452909.
3. Homogentisate => 4-Maleylacetoacetate. Homogentisate + Oxygen <=> 4-Maleylacetoacetate (R02519, EC 1.13.11.5). Catalysed by homogentisate 1,2-dioxygenase: hgo (119461476).
4. 4-Maleylacetoacetate <=> 4-Fumarylacetoacetate (R03181, EC 5.2.1.2). Catalysed by maleylacetoacetate isomerase: 119457946, 119458332.
5. 4-Fumarylacetoacetate => Acetoacetate + Fumarate. Acetoacetate + Fumarate <=> 4-Fumarylacetoacetate + H2O (R01364, EC 3.7.1.2). Catalysed by fumarylacetoacetase: Faa (119455831).

Catecholamine biosynthesis, tyrosine => dopamine => noradrenaline => adrenaline (module M00042, partly present)
1. L-Tyrosine => 3,4-Dihydroxy-L-phenylalanine. Tetrahydrobiopterin + L-Tyrosine + Oxygen <=> 3,4-Dihydroxy-L-phenylalanine + Dihydrobiopterin + H2O (R01815, EC 1.14.16.2). Catalysed by tyrosine 3-monooxygenase: ple (119464389).
2. 3,4-Dihydroxy-L-phenylalanine => Dopamine. 3,4-Dihydroxy-L-phenylalanine <=> Dopamine + CO2 (R02080, EC 4.1.1.28). Catalysed by aromatic-L-amino-acid/L-tryptophan decarboxylase: 119436954.
3. Dopamine => L-Noradrenaline. Dopamine + 2 Ascorbate + Oxygen <=> L-Noradrenaline + 2 Monodehydroascorbate + H2O (R02535, EC 1.14.17.1). Catalysed by dopamine beta-monooxygenase: 119437209.
4. L-Noradrenaline => L-Adrenaline. Reaction R02533. No gene is listed for this step.

Further reactions
- 3,4-Dihydroxyphenylacetaldehyde => 3,4-Dihydroxyphenylacetate. 3,4-Dihydroxyphenylacetaldehyde + NAD+ + H2O <=> 3,4-Dihydroxyphenylacetate + NADH + H+ (R03300, EC 1.2.1.5). Catalysed by aldehyde dehydrogenase (NAD(P)+): Aldh-III (119433693).
- 3,4-Dihydroxyphenylacetaldehyde => 3,4-Dihydroxyphenylacetate. 3,4-Dihydroxyphenylacetaldehyde + NADP+ + H2O <=> 3,4-Dihydroxyphenylacetate + NADPH + H+ (R03302, EC 1.2.1.5). Catalysed by aldehyde dehydrogenase (NAD(P)+): Aldh-III.
- L-Tyrosine => Tyramine. L-Tyrosine <=> Tyramine + CO2 (R00736, EC 4.1.1.28). Catalysed by aromatic-L-amino-acid/L-tryptophan decarboxylase: 119436954.
- Tyramine => 4-Hydroxyphenylacetaldehyde. Tyramine + H2O + Oxygen <=> 4-Hydroxyphenylacetaldehyde + Ammonia + Hydrogen peroxide (R02382, EC 1.4.3.4). Catalysed by monoamine oxidase: 119442062, 119442063, 119456512.
- 4-Hydroxyphenylacetaldehyde <=> 4-Hydroxyphenylacetate. 4-Hydroxyphenylacetaldehyde + NAD+ + H2O <=> 4-Hydroxyphenylacetate + NADH + H+ (R02695, EC 1.2.1.5). Catalysed by aldehyde dehydrogenase (NAD(P)+): Aldh-III.
- 3-Fumarylpyruvate => Pyruvate + Fumarate. 3-Fumarylpyruvate + H2O <=> Fumarate + Pyruvate (R01085, EC 3.7.1.5). Catalysed by acylpyruvate hydrolase: 119458289.
- 4-Hydroxyphenylacetaldehyde <=> 4-Hydroxyphenylacetate. 4-Hydroxyphenylacetaldehyde + NADP+ + H2O <=> 4-Hydroxyphenylacetate + NADPH + H+ (R02697, EC 1.2.1.5). Catalysed by aldehyde dehydrogenase (NAD(P)+): Aldh-III.
- 3-(4-Hydroxyphenyl)pyruvate <=> 2-Hydroxy-3-(4-hydroxyphenyl)propenoate (R03342, EC 5.3.2.1). Catalysed by phenylpyruvate tautomerase: 119446454.
- Dopamine => 3,4-Dihydroxyphenylacetaldehyde. Dopamine + H2O + Oxygen <=> 3,4-Dihydroxyphenylacetaldehyde + Ammonia + Hydrogen peroxide (R04300, EC 1.4.3.4). Catalysed by monoamine oxidase: 119442062, 119442063, 119456512.
- 3-Methoxytyramine => 3-Methoxy-4-hydroxyphenylacetaldehyde. 3-Methoxytyramine + H2O + Oxygen <=> 3-Methoxy-4-hydroxyphenylacetaldehyde + Hydrogen peroxide + Ammonia (R04890, EC 1.4.3.4). Catalysed by monoamine oxidase: 119442062, 119442063, 119456512.
- 3-Methoxy-4-hydroxyphenylacetaldehyde => Homovanillate. 3-Methoxy-4-hydroxyphenylacetaldehyde + NAD+ + H2O <=> Homovanillate + NADH + H+ (R04888, EC 1.2.1.5). Catalysed by aldehyde dehydrogenase (NAD(P)+): Aldh-III.
- 3-Methoxy-4-hydroxyphenylacetaldehyde => Homovanillate. 3-Methoxy-4-hydroxyphenylacetaldehyde + NADP+ + H2O <=> Homovanillate + NADPH + H+ (R04889, EC 1.2.1.5). Catalysed by aldehyde dehydrogenase (NAD(P)+): Aldh-III.
- L-Noradrenaline => 3,4-Dihydroxymandelaldehyde. L-Noradrenaline + H2O + Oxygen <=> 3,4-Dihydroxymandelaldehyde + Ammonia + Hydrogen peroxide (R02532, EC 1.4.3.4). Catalysed by monoamine oxidase: 119442062, 119442063, 119456512.
- 3,4-Dihydroxymandelaldehyde <=> 3,4-Dihydroxymandelate. 3,4-Dihydroxymandelaldehyde + NAD+ + H2O <=> 3,4-Dihydroxymandelate + NADH + H+ (R04882, EC 1.2.1.5). Catalysed by aldehyde dehydrogenase (NAD(P)+): Aldh-III.
- 3,4-Dihydroxymandelaldehyde <=> 3,4-Dihydroxymandelate. 3,4-Dihydroxymandelaldehyde + NADP+ + H2O <=> 3,4-Dihydroxymandelate + NADPH + H+ (R04883, EC 1.2.1.5). Catalysed by aldehyde dehydrogenase (NAD(P)+): Aldh-III.
- L-Normetanephrine => 3-Methoxy-4-hydroxyphenylglycolaldehyde. L-Normetanephrine + H2O + Oxygen <=> 3-Methoxy-4-hydroxyphenylglycolaldehyde + Ammonia + Hydrogen peroxide (R04893, EC 1.4.3.4). Catalysed by monoamine oxidase: 119442062, 119442063, 119456512.
- 3-Methoxy-4-hydroxyphenylglycolaldehyde => 3-Methoxy-4-hydroxymandelate. 3-Methoxy-4-hydroxyphenylglycolaldehyde + NAD+ + H2O <=> 3-Methoxy-4-hydroxymandelate + NADH + H+ (R04891, EC 1.2.1.5). Catalysed by aldehyde dehydrogenase (NAD(P)+): Aldh-III.
- 3-Methoxy-4-hydroxyphenylglycolaldehyde => 3-Methoxy-4-hydroxymandelate. 3-Methoxy-4-hydroxyphenylglycolaldehyde + NADP+ + H2O <=> 3-Methoxy-4-hydroxymandelate + NADPH + H+ (R04892, EC 1.2.1.5). Catalysed by aldehyde dehydrogenase (NAD(P)+): Aldh-III.
- L-Adrenaline => 3,4-Dihydroxymandelaldehyde. L-Adrenaline + H2O + Oxygen <=> 3,4-Dihydroxymandelaldehyde + Methylamine + Hydrogen peroxide (R02919, EC 1.4.3.4). Catalysed by monoamine oxidase: 119442062, 119442063, 119456512.
- L-Metanephrine => 3-Methoxy-4-hydroxyphenylglycolaldehyde. L-Metanephrine + H2O + Oxygen <=> 3-Methoxy-4-hydroxyphenylglycolaldehyde + Hydrogen peroxide + Methylamine (R04894, EC 1.4.3.4). Catalysed by monoamine oxidase: 119442062, 119442063, 119456512.
- 3,4-Dihydroxyphenylethyleneglycol <=> 3,4-Dihydroxymandelaldehyde. 3,4-Dihydroxyphenylethyleneglycol + NAD+ <=> 3,4-Dihydroxymandelaldehyde + NADH + H+ (R04880, EC 1.1.1.1). Catalysed by S-(hydroxymethyl)glutathione dehydrogenase / alcohol dehydrogenase: 119436809, Fdh (119436810), 119439908.

Other genes on the map
- 119445928: aromatic-L-amino-acid decarboxylase-like isoform X1 [K22329; EC 4.1.1.25]

Modules complete in this genome
- Tyrosine degradation, tyrosine => homogentisate (M00044)
